# molybdenum cofactor deficiency pathway

Organism: Mus musculus
Source: Rat Genome Database Pathway Ontology annotations
Evidence codes: ISO sequence orthology

A disorder resulting from alterations in the molybdenum biosynthetic pathway.

Genes annotated directly: ISO from SMPDB (37):
- Nt5c2 (5'-nucleotidase, cytosolic II)
- Atad1 (ATPase family, AAA domain containing 1)
- Adss2 (adenylosuccinate synthase 2)
- Pde4d (phosphodiesterase 4D, cAMP specific)
- Dguok (deoxyguanosine kinase)
- Ada (adenosine deaminase)
- Entpd5 (ectonucleoside triphosphate diphosphohydrolase 5)
- Gucy1b1 (guanylate cyclase 1, soluble, beta 1)
- Atic (5-aminoimidazole-4-carboxamide ribonucleotide formyltransferase/IMP cyclohydrolase)
- Gucy1a2 (guanylate cyclase 1, soluble, alpha 2)
- Paics (phosphoribosylaminoimidazole carboxylase, phosphoribosylaminoribosylaminoimidazole, succinocarboxamide synthetase)
- Xdh (xanthine dehydrogenase)
- Nudt2 (nudix hydrolase 2)
- Ampd1 (adenosine monophosphate deaminase 1)
- Gmpr (guanosine monophosphate reductase)
- Hprt1 (hypoxanthine phosphoribosyltransferase 1)
- Gda (guanine deaminase)
- Pde10a (phosphodiesterase 10A)
- Aprt (adenine phosphoribosyl transferase)
- Itpa (inosine triphosphatase (nucleoside triphosphate pyrophosphatase))
- Prps1l1 (phosphoribosyl pyrophosphate synthetase 1-like 1)
- Gart (phosphoribosylglycinamide formyltransferase)
- Gmps (guanine monophosphate synthetase)
- Ppat (phosphoribosyl pyrophosphate amidotransferase)
- Guk1 (guanylate kinase 1)
- Ak1 (adenylate kinase 1)
- Adsl (adenylosuccinate lyase)
- Rrm2 (ribonucleotide reductase M2)
- Txn1 (thioredoxin 1)
- Entpd8 (ectonucleoside triphosphate diphosphohydrolase 8)
- Nudt5 (nudix hydrolase 5)
- Pfas (phosphoribosylformylglycinamidine synthase (FGAR amidotransferase))
- Rrm1 (ribonucleotide reductase M1)
- Adcy10 (adenylate cyclase 10)
- Pnp2 (purine-nucleoside phosphorylase 2)
- Nme6 (NME/NM23 nucleoside diphosphate kinase 6)
- Impdh1 (inosine monophosphate dehydrogenase 1)

Identifier: PW:0001817
Synonyms: combined deficiency of sulfite oxidase, xanthine dehydrogenase and aldehyde oxidase pathway; MOCOD pathway
Parent terms: is a inborn error of metal metabolism pathway
